Organism: Legionella spiritensis. Proteins placed by automatic annotation (unreviewed entries).

Sub-pathway: glycine from L-threonine
Step 1 of 2: L-threonine 3-dehydrogenase (EC 1.1.1.103). Genes: tdh (Lspi_2626, A0A0W0YX21)
  L-threonine + NAD(+) = (2S)-2-amino-3-oxobutanoate + NADH + H(+) [RHEA:13161]
Step 2 of 2: glycine C-acetyltransferase (EC 2.3.1.29). Genes: kbl (Lspi_2627, A0A0W0YWZ1)
  glycine + acetyl-CoA = (2S)-2-amino-3-oxobutanoate + CoA [RHEA:20736]

Pathway: L-threonine degradation via oxydo-reductase pathway (amino-acid degradation) in Legionella spiritensis.
